N-glycan degradation in [Torrubiella] hemipterigena

Class: Glycan metabolism. Proteins placed by automatic annotation (unreviewed entries).

Other members. Genes: VHEMI00785 (A0A0A1SRC7), VHEMI01678 (A0A0A1T5I2), VHEMI07187 (A0A0A1TMF1)
